Organism: Pseudomonas fildesensis. Proteins placed by automatic annotation (unreviewed entries).

Other members. Genes: ACR52_24475 (A0A0J8FRH2)

Pathway: trehalose biosynthesis (glycan biosynthesis) in Pseudomonas fildesensis.
